A KEGG organism pathway
Organism: Paenibacillus nitricinens (Prokaryotes > Bacteria > Bacilli > Paenibacillus)
Derived from the reference map by orthology, which does not show that the pathway is active here.
Only part of this genome's gene assignments is listed here.

## Reactions
* Acetyl-[acyl-carrier protein] + Malonyl-[acyl-carrier protein] => Acetoacetyl-[acp]. Acetyl-[acyl-carrier protein] + Malonyl-[acyl-carrier protein] <=> Acetoacetyl-[acp] + CO2 + Acyl-carrier protein (R04355, EC 2.3.1.179). Catalysed by 3-oxoacyl-[acyl-carrier-protein] synthase II: fabF (ACN6KS_13090).
* Butyryl-[acp] + Malonyl-[acyl-carrier protein] => 3-Oxohexanoyl-[acp]. Butyryl-[acp] + Malonyl-[acyl-carrier protein] <=> 3-Oxohexanoyl-[acp] + CO2 + Acyl-carrier protein (R04952, EC 2.3.1.179). Catalysed by 3-oxoacyl-[acyl-carrier-protein] synthase II: fabF.
* Hexanoyl-[acp] + Malonyl-[acyl-carrier protein] => 3-Oxooctanoyl-[acp]. Hexanoyl-[acp] + Malonyl-[acyl-carrier protein] <=> 3-Oxooctanoyl-[acp] + CO2 + Acyl-carrier protein (R04957, EC 2.3.1.179). Catalysed by 3-oxoacyl-[acyl-carrier-protein] synthase II: fabF.
* Octanoyl-[acp] + Malonyl-[acyl-carrier protein] => 3-Oxodecanoyl-[acp]. Octanoyl-[acp] + Malonyl-[acyl-carrier protein] <=> 3-Oxodecanoyl-[acp] + CO2 + Acyl-carrier protein (R04960, EC 2.3.1.179). Catalysed by 3-oxoacyl-[acyl-carrier-protein] synthase II: fabF.
* Decanoyl-[acp] + Malonyl-[acyl-carrier protein] => 3-Oxododecanoyl-[acp]. Decanoyl-[acp] + Malonyl-[acyl-carrier protein] <=> 3-Oxododecanoyl-[acp] + CO2 + Acyl-carrier protein (R04963, EC 2.3.1.179). Catalysed by 3-oxoacyl-[acyl-carrier-protein] synthase II: fabF.
* Dodecanoyl-[acyl-carrier protein] + Malonyl-[acyl-carrier protein] => 3-Oxotetradecanoyl-[acp]. Dodecanoyl-[acyl-carrier protein] + Malonyl-[acyl-carrier protein] <=> 3-Oxotetradecanoyl-[acp] + CO2 + Acyl-carrier protein (R04726, EC 2.3.1.179). Catalysed by 3-oxoacyl-[acyl-carrier-protein] synthase II: fabF.
* Tetradecanoyl-[acp] + Malonyl-[acyl-carrier protein] => 3-Oxohexadecanoyl-[acp]. Tetradecanoyl-[acp] + Malonyl-[acyl-carrier protein] <=> 3-Oxohexadecanoyl-[acp] + CO2 + Acyl-carrier protein (R04968, EC 2.3.1.179). Catalysed by 3-oxoacyl-[acyl-carrier-protein] synthase II: fabF.
* Acetyl-CoA <=> Malonyl-CoA. ATP + Acetyl-CoA + HCO3- <=> ADP + Orthophosphate + Malonyl-CoA (R00742, EC 6.4.1.2). Catalysed by acetyl-CoA carboxylase, biotin carboxylase subunit: accC (ACN6KS_21405).
* Acyl-[acyl-carrier protein] + Malonyl-[acyl-carrier protein] => 3-Oxoacyl-[acyl-carrier protein]. Acyl-[acyl-carrier protein] + Malonyl-[acyl-carrier protein] <=> 3-Oxoacyl-[acyl-carrier protein] + CO2 + Acyl-carrier protein (R02768, EC 2.3.1.179). Catalysed by 3-oxoacyl-[acyl-carrier-protein] synthase II: fabF.
* Hexadecanoyl-[acp] + Malonyl-[acyl-carrier protein] => 3-Oxostearoyl-[acp]. Hexadecanoyl-[acp] + Malonyl-[acyl-carrier protein] <=> 3-Oxostearoyl-[acp] + Acyl-carrier protein + CO2 (R07762, EC 2.3.1.179). Catalysed by 3-oxoacyl-[acyl-carrier-protein] synthase II: fabF.

The pathway described above: Fatty acid biosynthesis - Paenibacillus nitricinens
KEGG pathway pnj00061
Class: Metabolism > Lipid metabolism
